Organism: Vulcanibacillus modesticaldus. Proteins placed by automatic annotation (unreviewed entries).

Other members. Genes: BHF71_04140 (A0A1D2YS93)

Pathway: butanoate metabolism (lipid metabolism) in Vulcanibacillus modesticaldus.
